A KEGG organism pathway
Organism: Companilactobacillus zhachilii (Prokaryotes > Bacteria > Bacilli > Companilactobacillus)
Derived from the reference map by orthology, which does not show that the pathway is active here.

[Reactions]
L-Aspartate => L-Asparagine. ATP + L-Aspartate + Ammonia <=> AMP + Diphosphate + L-Asparagine (R00483, EC 6.3.1.1). Catalysed by aspartate--ammonia ligase: D1B17_11540.
Dhurrin => (S)-4-Hydroxymandelonitrile. Dhurrin + H2O <=> (S)-4-Hydroxymandelonitrile + beta-D-Glucose (R10035, EC 3.2.1.21). Catalysed by beta-glucosidase: D1B17_03915.
Glycine <=> L-Serine. 5,10-Methylenetetrahydrofolate + Glycine + H2O <=> Tetrahydrofolate + L-Serine (R00945, EC 2.1.2.1). Catalysed by glycine hydroxymethyltransferase: D1B17_04520.
Prunasin => Mandelonitrile. Prunasin + H2O <=> Mandelonitrile + D-Glucose (R02558, EC 3.2.1.21). Catalysed by beta-glucosidase: D1B17_03915.
Amygdalin => Prunasin. Prunasin + D-Glucose <=> Amygdalin + H2O (R02985, EC 3.2.1.21). Catalysed by beta-glucosidase: D1B17_03915.
Lotaustralin => (2R)-2-Hydroxy-2-methylbutanenitrile. Lotaustralin + H2O <=> (2R)-2-Hydroxy-2-methylbutanenitrile + beta-D-Glucose (R10039, EC 3.2.1.21). Catalysed by beta-glucosidase: D1B17_03915.
Linamarin => Acetone cyanohydrin. Linamarin + H2O <=> Acetone cyanohydrin + beta-D-Glucose (R10040, EC 3.2.1.21). Catalysed by beta-glucosidase: D1B17_03915.

The pathway described above: Cyanoamino acid metabolism - Companilactobacillus zhachilii
KEGG pathway lzh00460
Class: Metabolism > Metabolism of other amino acids
